Organism: Rattus norvegicus (translated from human by orthology)

Regulation collected from pathway and interaction resources:
A0A0G2K3V4 activates [this gene product] [SIGNOR; PMID 23729667]
Mecp2 (Methyl-CpG-binding protein 2) activates [this gene product] [SIGNOR; PMID 28594324]
A0A0G2JSI8 regulates transcription of [this gene product] [HTRIdb; PMID 20610535]
B0BMU5 induces transcription of [this gene product] [Pavlidis2021; PMID 23254757]
Foxp3 regulates transcription of [this gene product] [HTRIdb; PMID 20554955]

Target: Tet1
Identifier: F1LUQ3